FMN biosynthesis in Maritimibacter alkaliphilus HTCC2654

Class: Cofactor biosynthesis. Proteins placed by automatic annotation (unreviewed entries).

Sub-pathway: FMN from riboflavin (ATP route)
Step 1 of 1: riboflavin kinase (EC 2.7.1.26); FAD synthase (EC 2.7.7.2). Genes: RB2654_08167 (A3VHH4)
  riboflavin + ATP = FMN + ADP + H(+) [RHEA:14357]
  FMN + ATP + H(+) = FAD + diphosphate [RHEA:17237]
